One subsystem of EMBL GEMs Thermomicrobium roseum DSM 5159, a genome-scale metabolic model of Thermomicrobium roseum DSM 5159: 3 reactions and 3 genes.
The model file names no subsystems; reactions are grouped by the subsystem or pathway that their identifiers have in BiGG, VMH, KEGG or MetaCyc, so a group may be only a fragment of its pathway.

1. 3-oxoadipate CoA-transferase, EC 2.8.3.6
   Succinyl-CoA + 3-Oxoadipate -> 3-Oxoadipyl-CoA + Succinate  (cytosol)
   Genes: WP_012641710.1 and WP_012641711.1

2. Benzoate 1,2-dioxygenase, EC 1.14.12.10
   H+ + Nicotinamide adenine dinucleotide - reduced + O2 + Benzoate -> Nicotinamide adenine dinucleotide + Cis-1,2-Dihydroxycyclohexa-3,5-diene-1-carboxylate  (cytosol)

3. 1,2-dihydrodihydroxybenzoate dehydrogenase, EC 1.3.1.25
   Nicotinamide adenine dinucleotide + Cis-1,2-Dihydroxycyclohexa-3,5-diene-1-carboxylate -> CO2 + Nicotinamide adenine dinucleotide - reduced + Catechol  (cytosol)
   Genes: WP_015922848.1

Subsystem: Aromatic Compounds Degradation, B Ketoadipate pathway